Organism: Homo sapiens
Evidence: text mining, prediction, high-throughput screens or automatic expansion of pathway diagrams; not curated as such by hand

Text-mined or predicted regulation:
1. MAP4K3 (Mitogen-activated protein kinase kinase kinase kinase 3) acts on [this gene product] [REACH; PMID 30214937]
2. PRKCQ (Protein kinase C theta type) acts on [this gene product] [REACH; PMID 30214937]
3. [this gene product] ([this gene product]) induces transcription of [this gene product] [ExTRI; PMID 10561076, 10620335, 10666294, 11742002, 12139968, 12951469, 14529614, 14678789, 15492120, 15964790, 16601081, 17511620, 17690134, 18086832, 18940186, 18983832, 19333233, 19500377, 20478378, 21111492, 21266776, 21569840, 21732638, 21878739, 22273977, 22728919, 23196670, 23208493, 23689136, 24127753, 24145128, 24639079, 8806768, 8824226, 9015389, 9853009]
4. NFKB1 complex induces transcription of [this gene product] [ExTRI, GEREDB; PMID 17823304, 24302727]
5. NFKB1+NFKB2 complex induces transcription of [this gene product] [ExTRI, GEREDB; PMID 17823304, 24302727]
6. NFKB1+REL complex induces transcription of [this gene product] [ExTRI, GEREDB; PMID 17823304, 24302727]
7. NFKB1+RELA complex induces transcription of [this gene product] [ExTRI, GEREDB; PMID 17823304, 24302727]
8. NFKB1+RELB complex induces transcription of [this gene product] [ExTRI, GEREDB; PMID 17823304, 24302727]
9. NFKB2 complex induces transcription of [this gene product] [ExTRI, GEREDB; PMID 17823304, 24302727]
10. NFKB2+REL complex induces transcription of [this gene product] [ExTRI, GEREDB; PMID 17823304, 24302727]
11. NFKB2+RELA complex induces transcription of [this gene product] [ExTRI, GEREDB; PMID 17823304, 24302727]
12. NFKB2+RELB complex induces transcription of [this gene product] [ExTRI, GEREDB; PMID 17823304, 24302727]
13. NR1H3 (Oxysterols receptor LXR-alpha) induces transcription of [this gene product] [ExTRI, GEREDB; PMID 16202979, 21266776]
14. REL complex induces transcription of [this gene product] [ExTRI, GEREDB; PMID 17823304, 24302727]
15. RELA complex induces transcription of [this gene product] [ExTRI, GEREDB; PMID 17823304, 24302727]
16. RELA+RELB complex induces transcription of [this gene product] [ExTRI, GEREDB; PMID 17823304, 24302727]
17. RELB complex induces transcription of [this gene product] [ExTRI, GEREDB; PMID 17823304, 24302727]
18. REL+RELA complex induces transcription of [this gene product] [ExTRI, GEREDB; PMID 17823304, 24302727]
19. REL+RELB complex induces transcription of [this gene product] [ExTRI, GEREDB; PMID 17823304, 24302727]
20. EPAS1 (Endothelial PAS domain-containing protein 1) represses transcription of [this gene product] [GEREDB; PMID 17968679]
21. ESR2 (Estrogen receptor beta) induces transcription of [this gene product] [ExTRI; PMID 19470599]
22. NFE2L2 (Nuclear factor erythroid 2-related factor 2) induces transcription of [this gene product] [GEREDB; PMID 17709388]
23. NFIC (Nuclear factor 1 C-type) induces transcription of [this gene product] [ExTRI; PMID 23208493]
24. NKX3-1 (Homeobox protein Nkx-3.1) induces transcription of [this gene product] [ExTRI; PMID 11455387]
25. NR0B2 (Nuclear receptor subfamily 0 group B member 2) induces transcription of [this gene product] [ExTRI; PMID 11368516]
26. PAX3 (Paired box protein Pax-3) induces transcription of [this gene product] [ExTRI; PMID 22728919]
27. PITX2 (Pituitary homeobox 2) induces transcription of [this gene product] [ExTRI; PMID 23208493]
28. RELB (Transcription factor RelB) induces transcription of [this gene product] [GEREDB; PMID 17823304]
29. SIM1 (Single-minded homolog 1) represses transcription of [this gene product] [GEREDB; PMID 9020169]
30. VSX2 (Visual system homeobox 2) induces transcription of [this gene product] [ExTRI; PMID 9778040]
31. Transcription factors without a cited paper, each regulates transcription of [this gene product]: CEBPA, CTCF, E2F4, EGR1, FOS, FOXA1, GATA2, GATA3, HNF4A, MITF, PRDM14, SPI1, TAL1, TFAP2C [PAZAR, DoRothEA confidence D]; EP300 [ENCODE-distal]; SMAD1 [RegNetwork, TRED, DoRothEA confidence D]; STAT1 [ARACNe-GTEx, PAZAR, DoRothEA confidence D]
32. Phosphorylation at Ser36 by PRKCQ [REACH; PMID 30214937]; MAP4K3 [REACH; PMID 30214937]

Target: AHR
Identifier: P35869
Protein name: Aryl hydrocarbon receptor